Aeromonas_bestiarum_S27_bc27_testmultiplegenomes (TheMEMOLab/SalmonMicrobialGenomeAtlas_SMGA): Exchange/demand reaction
Organism: Aeromonas bestiarum
121 reactions.
The model file names no subsystems; reactions are grouped by the subsystem or pathway that their identifiers have in BiGG, VMH, KEGG or MetaCyc, so a group may be only a fragment of its pathway.

- ATP + H2O => H+ + ADP + Phosphate in the cytosol. DM_atp_c_, no gene assigned.
Boundary reactions, cytosol, both ways: 4,5-dihydroxy-2,3-pentanedione; Biomass: total.
Boundary reactions, extracellular space, both ways: 1,5-Diaminopentane; 2-Dehydro-3-deoxy-D-gluconate; Acetate; N-Acetyl-D-glucosamine; Adenine; Adenosylcobalamin; D-Alanine; L-Alanine; D-Alanyl-D-alanine; S-Adenosyl-L-methionine; L-Arabinose; Arbutin; L-Arginine; L-Asparagine; L-Aspartate; Biotin; Calcium; Cob(I)alamin; Cadmium; Cys Gly; Choline; N,N'-diacetylchitobiose; Citrate; Chloride; CO2; Co2+; Copper; L-Cysteine; Deoxycytidine; Fe2+; Iron (Fe3+); Ferrichrome; Folate; Formate; D-Fructose; L-Fucose 1-phosphate; Fumarate; D-Glucose 6-phosphate; D-Galactose; D Galactarate; Galactitol; D-Glucosamine; D-Glucose; D-Glucarate; L-Glutamine; L-Glutamate; Glycine; Glycine betaine; Glycerol; Glycerol 3-phosphate; glycys; H+; Hydrogen; H2O; Hexadecanoate (n-C16:0); Mercury charged 2; L-Histidine; Hypoxanthine; L-Isoleucine; Potassium; L-Leucine; L-Lysine; D-Malate; L-Malate; Maltose; Maltohexaose; Maltotriose; D-Mannose; D-Mannose 6-phosphate; Methanol; D-Methionine; L-Methionine; L-methionine-R-sulfoxide; L-Methionine Sulfoxide; Magnesium; Manganese; D-Mannitol; Sodium; Nicotinate; Ammonium; Nickel; NMN; Nitrite; Nitrate; O2; Octadecanoate (n-C18:0); Ornithine; Pb; L-Phenylalanine; Protoheme; Phosphate; pnto_R; Diphosphate; Phenylpropanoate; L-Proline; Putrescine; Pyridoxal; D-Ribose; Riboflavin; L-Rhamnose; Salicin; D-Sorbitol; L-Serine; Sulfate; Spermidine; Succinate; Sucrose; Thiamin; L-Threonine; Trehalose; L-Tryptophan; Thiosulfate; Tetradecanoate (n-C14:0); L-Tyrosine; Uracil; L-Valine; Xanthine; Zinc.